# Inositol phosphate metabolism - Panicum virgatum (switchgrass)
KEGG pathway pvir00562
Organism: Panicum virgatum (switchgrass) (Eukaryotes > Plants > Monocots > Grass family)
Genes are placed on KEGG's reference pathway by orthology. The organism may not use every step.
Class: Metabolism > Carbohydrate metabolism

Inositol phosphate metabolism, PI=> PIP2 => Ins(1,4,5)P3 => Ins(1,3,4,5)P4 (module M00130, partly present):
(1) 1-Phosphatidyl-D-myo-inositol => 1-Phosphatidyl-1D-myo-inositol 4-phosphate. ATP + 1-Phosphatidyl-D-myo-inositol <=> ADP + 1-Phosphatidyl-1D-myo-inositol 4-phosphate (R03361, EC 2.7.1.67). Catalysed by phosphatidylinositol 4-kinase A: 120688501, 120650012; phosphatidylinositol 4-kinase B: 120685917, 120644197.
(2) 1-Phosphatidyl-1D-myo-inositol 4-phosphate => 1-Phosphatidyl-D-myo-inositol 4,5-bisphosphate. ATP + 1-Phosphatidyl-1D-myo-inositol 4-phosphate <=> ADP + 1-Phosphatidyl-D-myo-inositol 4,5-bisphosphate (R03469, EC 2.7.1.68). Catalysed by 1-phosphatidylinositol-4-phosphate 5-kinase: 120686200, 120687588, 120687867, 120643531, 120690371, 120704600, 120690920, 120662075, 120650052, 120650070, 120694744, 120650605, 120696679, 120652312, 120652939, 120667331, 120668957.
(3) 1-Phosphatidyl-D-myo-inositol 4,5-bisphosphate => D-myo-Inositol 1,4,5-trisphosphate. 1-Phosphatidyl-D-myo-inositol 4,5-bisphosphate + H2O <=> D-myo-Inositol 1,4,5-trisphosphate + 1,2-Diacyl-sn-glycerol (R03435, EC 3.1.4.11). Catalysed by phosphatidylinositol phospholipase C, delta: 120685472, 120688099, 120643364, 120662262, 120664134, 120696491, 120697329, 120652729.
(4) D-myo-Inositol 1,4,5-trisphosphate => 1D-myo-Inositol 1,3,4,5-tetrakisphosphate. Reaction R03433. No gene is listed for this step.

Inositol phosphate metabolism, Ins(1,3,4)P3 => phytate (module M00132, partly present):
(1) 1D-myo-Inositol 1,3,4-trisphosphate => 1D-myo-Inositol 1,3,4,6-tetrakisphosphate. ATP + 1D-myo-Inositol 1,3,4-trisphosphate <=> ADP + 1D-myo-Inositol 1,3,4,6-tetrakisphosphate (R03429, EC 2.7.1.159). Catalysed by inositol-1,3,4-trisphosphate 5/6-kinase / inositol-tetrakisphosphate 1-kinase: 120701183, 120687250, 120687869, 120688517, 120689016, 120692366, 120649911, 120651552.
(2) 1D-myo-Inositol 1,3,4,6-tetrakisphosphate => 1D-myo-Inositol 1,3,4,5,6-pentakisphosphate. ATP + 1D-myo-Inositol 1,3,4,6-tetrakisphosphate <=> ADP + 1D-myo-Inositol 1,3,4,5,6-pentakisphosphate (R03478, EC 2.7.1.140). Catalysed by inositol-polyphosphate multikinase: 120655889, 120703208.
(3) 1D-myo-Inositol 1,3,4,5,6-pentakisphosphate => Phytic acid. Reaction R05202. No gene is listed for this step.

Further reactions:
1D-myo-Inositol 1,3,4,5-tetrakisphosphate => 1D-myo-Inositol 1,3,4-trisphosphate. 1D-myo-Inositol 1,3,4,5-tetrakisphosphate + H2O <=> 1D-myo-Inositol 1,3,4-trisphosphate + Orthophosphate (R03430, EC 3.1.3.56). Catalysed by type I inositol polyphosphate 5-phosphatase IP5P1/2: 120672524.
1D-myo-Inositol 1,3,4-trisphosphate => D-myo-Inositol 3,4-bisphosphate. 1D-myo-Inositol 1,3,4-trisphosphate + H2O <=> D-myo-Inositol 3,4-bisphosphate + Orthophosphate (R03427, EC 3.1.3.57). Catalysed by 3'(2'), 5'-bisphosphate nucleotidase / inositol polyphosphate 1-phosphatase: 120663760, 120696887, 120696890.
1D-myo-Inositol 3-phosphate => myo-Inositol. 1D-myo-Inositol 3-phosphate + H2O <=> myo-Inositol + Orthophosphate (R01187, EC 3.1.3.25). Catalysed by inositol-phosphate phosphatase / L-galactose 1-phosphate phosphatase: 120691757, 120650449; inositol-phosphate phosphatase / L-galactose 1-phosphate phosphatase / histidinol-phosphatase: 120706421.
1-Phosphatidyl-D-myo-inositol => Inositol 1-phosphate. 1-Phosphatidyl-D-myo-inositol + H2O <=> Inositol 1-phosphate + 1,2-Diacyl-sn-glycerol (R03332, EC 3.1.4.11, 3.1.4.3). Catalysed by phospholipase C: 120686295, 120687386, 120687693, 120674195, 120646336, 120706302, 120676487, 120649062, 120649228, 120709285; phosphatidylinositol phospholipase C, delta: 120685472, 120688099, 120643364, 120662262, 120664134, 120696491, 120697329, 120652729.
Inositol 1-phosphate => myo-Inositol. Inositol 1-phosphate + H2O <=> myo-Inositol + Orthophosphate (R01185, EC 3.1.3.25). Catalysed by inositol-phosphate phosphatase / L-galactose 1-phosphate phosphatase: 120691757, 120650449; inositol-phosphate phosphatase / L-galactose 1-phosphate phosphatase / histidinol-phosphatase: 120706421.
3-Oxopropanoate => Acetyl-CoA. 3-Oxopropanoate + CoA + NAD+ <=> Acetyl-CoA + CO2 + NADH + H+ (R00705, EC 1.2.1.18, 1.2.1.27). Catalysed by malonate-semialdehyde dehydrogenase (acetylating) / methylmalonate-semialdehyde dehydrogenase: 120659591, 120664742.
3-Oxopropanoate => Acetyl-CoA. 3-Oxopropanoate + CoA + NADP+ <=> Acetyl-CoA + CO2 + NADPH + H+ (R00706, EC 1.2.1.18). Catalysed by malonate-semialdehyde dehydrogenase (acetylating) / methylmalonate-semialdehyde dehydrogenase: 120659591, 120664742.
Glycerone phosphate => D-Glyceraldehyde 3-phosphate. D-Glyceraldehyde 3-phosphate <=> Glycerone phosphate (R01015, EC 5.3.1.1). Catalysed by triosephosphate isomerase (TIM): 120685437, 120658160, 120673407, 120675054, 120705986.
myo-Inositol => D-Glucuronate. myo-Inositol + Oxygen <=> D-Glucuronate + H2O (R01184, EC 1.13.99.1). Catalysed by inositol oxygenase: 120670417, 120704861.
myo-Inositol => 1-Phosphatidyl-D-myo-inositol. CDP-diacylglycerol + myo-Inositol <=> CMP + 1-Phosphatidyl-D-myo-inositol (R01802, EC 2.7.8.11). Catalysed by CDP-diacylglycerol--inositol 3-phosphatidyltransferase: 120671599, 120704177.
1-Phosphatidyl-D-myo-inositol => 1-Phosphatidyl-1D-myo-inositol 3-phosphate. ATP + 1-Phosphatidyl-D-myo-inositol <=> ADP + 1-Phosphatidyl-1D-myo-inositol 3-phosphate (R03362, EC 2.7.1.137). Catalysed by phosphatidylinositol 3-kinase: 120678471, 120711890.
1-Phosphatidyl-1D-myo-inositol 3-phosphate => 1-Phosphatidyl-D-myo-inositol. 1-Phosphatidyl-1D-myo-inositol 3-phosphate + H2O <=> 1-Phosphatidyl-D-myo-inositol + Orthophosphate (R03363, EC 3.1.3.67). Catalysed by phosphatidylinositol-3,4,5-trisphosphate 3-phosphatase and dual-specificity protein phosphatase PTEN: 120688612, 120661413.
Phosphatidylinositol-3,4,5-trisphosphate => 1-Phosphatidyl-D-myo-inositol 4,5-bisphosphate. Phosphatidylinositol-3,4,5-trisphosphate + H2O <=> 1-Phosphatidyl-D-myo-inositol 4,5-bisphosphate + Orthophosphate (R04513, EC 3.1.3.67). Catalysed by phosphatidylinositol-3,4,5-trisphosphate 3-phosphatase and dual-specificity protein phosphatase PTEN: 120688612, 120661413.
1-Phosphatidyl-1D-myo-inositol 3-phosphate => 1-Phosphatidyl-1D-myo-inositol 3,5-bisphosphate. ATP + 1-Phosphatidyl-1D-myo-inositol 3-phosphate <=> ADP + 1-Phosphatidyl-1D-myo-inositol 3,5-bisphosphate (R05802, EC 2.7.1.150). Catalysed by 1-phosphatidylinositol-3-phosphate 5-kinase: 120669995, 120670447, 120642218, 120671945, 120703519, 120660053, 120704670, 120660618, 120678886, 120679108, 120679547, 120679838, 120681777, 120711098, 120712397, 120712519.
1-Phosphatidyl-1D-myo-inositol 3,5-bisphosphate => 1-Phosphatidyl-1D-myo-inositol 5-phosphate. 1-Phosphatidyl-1D-myo-inositol 3,5-bisphosphate + H2O <=> 1-Phosphatidyl-1D-myo-inositol 5-phosphate + Orthophosphate (R10928, EC 3.1.3.95). Catalysed by myotubularin-related protein 1/2: 120677736, 120713821.
1-Phosphatidyl-1D-myo-inositol 3,5-bisphosphate => 1-Phosphatidyl-1D-myo-inositol 3-phosphate. 1-Phosphatidyl-1D-myo-inositol 3,5-bisphosphate + H2O <=> 1-Phosphatidyl-1D-myo-inositol 3-phosphate + Orthophosphate (R12124, EC 3.1.3.-). Catalysed by phosphatidylinositol 3,5-bisphosphate 5-phosphatase: 120669800, 120702903, 120688285, 120644187, 120647100, 120678402, 120711141.
1-Phosphatidyl-1D-myo-inositol 4-phosphate => 1-Phosphatidyl-D-myo-inositol. 1-Phosphatidyl-1D-myo-inositol 4-phosphate + H2O <=> 1-Phosphatidyl-D-myo-inositol + Orthophosphate (R11680, EC 3.1.3.-). Catalysed by phosphatidylinositol 4-phosphatase: 120656054, 120702224, 120688577, 120646234, 120646813, 120693001, 120652725.
myo-Inositol => 1D-myo-Inositol 3-phosphate. ATP + myo-Inositol <=> ADP + 1D-myo-Inositol 3-phosphate (R07279, EC 2.7.1.64). Catalysed by 1D-myo-inositol 3-kinase: 120690593, 120649836.
D-myo-Inositol 1,4,5-trisphosphate => 1D-myo-Inositol 1,4-bisphosphate. D-myo-Inositol 1,4,5-trisphosphate + H2O <=> 1D-myo-Inositol 1,4-bisphosphate + Orthophosphate (R03394, EC 3.1.3.56). Catalysed by type I inositol polyphosphate 5-phosphatase IP5P1/2: 120672524.
1D-myo-Inositol 1,4-bisphosphate => myo-Inositol 4-phosphate. 1D-myo-Inositol 1,4-bisphosphate + H2O <=> myo-Inositol 4-phosphate + Orthophosphate (R03393, EC 3.1.3.57). Catalysed by 3'(2'), 5'-bisphosphate nucleotidase / inositol polyphosphate 1-phosphatase: 120663760, 120696887, 120696890.
myo-Inositol 4-phosphate => myo-Inositol. myo-Inositol 4-phosphate + H2O <=> myo-Inositol + Orthophosphate (R01186, EC 3.1.3.25). Catalysed by inositol-phosphate phosphatase / L-galactose 1-phosphate phosphatase: 120691757, 120650449; inositol-phosphate phosphatase / L-galactose 1-phosphate phosphatase / histidinol-phosphatase: 120706421.
D-myo-Inositol 1,4,5-trisphosphate => 1D-myo-Inositol 1,4,5,6-tetrakisphosphate. ATP + D-myo-Inositol 1,4,5-trisphosphate <=> ADP + 1D-myo-Inositol 1,4,5,6-tetrakisphosphate (R05800, EC 2.7.1.151). Catalysed by inositol-polyphosphate multikinase: 120655889, 120703208.
1D-myo-Inositol 1,4,5,6-tetrakisphosphate => 1D-myo-Inositol 1,3,4,5,6-pentakisphosphate. ATP + 1D-myo-Inositol 1,4,5,6-tetrakisphosphate <=> ADP + 1D-myo-Inositol 1,3,4,5,6-pentakisphosphate (R05801, EC 2.7.1.151). Catalysed by inositol-polyphosphate multikinase: 120655889, 120703208.
1D-myo-Inositol 1,3,4,5-tetrakisphosphate => D-myo-Inositol 1,4,5-trisphosphate. 1D-myo-Inositol 1,3,4,5-tetrakisphosphate + H2O <=> D-myo-Inositol 1,4,5-trisphosphate + Orthophosphate (R03434, EC 3.1.3.62). Catalysed by multiple inositol-polyphosphate phosphatase / 2,3-bisphosphoglycerate 3-phosphatase: 120689464, 120649296, 120678951.
1D-myo-Inositol 1,3,4-trisphosphate => 1D-myo-Inositol 1,3,4,5-tetrakisphosphate. ATP + 1D-myo-Inositol 1,3,4-trisphosphate <=> ADP + 1D-myo-Inositol 1,3,4,5-tetrakisphosphate (R03428, EC 2.7.1.159). Catalysed by inositol-1,3,4-trisphosphate 5/6-kinase / inositol-tetrakisphosphate 1-kinase: 120701183, 120687250, 120687869, 120688517, 120689016, 120692366, 120649911, 120651552.
1D-myo-Inositol 3,4,5,6-tetrakisphosphate <=> 1D-myo-Inositol 1,3,4,5,6-pentakisphosphate. ATP + 1D-myo-Inositol 3,4,5,6-tetrakisphosphate <=> ADP + 1D-myo-Inositol 1,3,4,5,6-pentakisphosphate (R03479, EC 2.7.1.134). Catalysed by inositol-1,3,4-trisphosphate 5/6-kinase / inositol-tetrakisphosphate 1-kinase: 120701183, 120687250, 120687869, 120688517, 120689016, 120692366, 120649911, 120651552.
D-Glucose 6-phosphate <=> 1D-myo-Inositol 3-phosphate (R07324, EC 5.5.1.4). Catalysed by myo-inositol-1-phosphate synthase: 120688641, 120647012.

Modules complete in this genome:
UDP-GlcA biosynthesis, myo-inositol => GlcA => UDP-GlcA (M00994)
